Photosynthesis > photophosphorylation > cytochrome b6/f complex > apocytochrome f component PetA
Spirodela polyrhiza, MapMan bin assignment (MapMan store resource 545)

Identifier: 1.1.2.1
Parent bin: Photosynthesis > photophosphorylation > cytochrome b6/f complex

Genes assigned to this bin (2):
- spipo0g0109700
- yp_004769643.1
